Organism: Zea mays
Source: MapMan bin assignment (PLAZA 5.0)

Genes assigned to this bin (1):
- LOC103641463 (Elongator complex protein 2)

MapMan bin: RNA biosynthesis > RNA polymerase II-dependent transcription > transcription elongation > ELONGATOR transcription elongation complex > component ELP2
Identifier: 15.3.5.2.2
Parent bin: RNA biosynthesis > RNA polymerase II-dependent transcription > transcription elongation > ELONGATOR transcription elongation complex
